Malonyl-CoA biosynthesis in Rhodoferax aquaticus

Class: Lipid metabolism. Proteins placed by automatic annotation (unreviewed entries).

Sub-pathway: malonyl-CoA from acetyl-CoA
Step 1 of 1: biotin carboxylase (EC 6.3.4.14). Genes: accC (EXZ61_05255, A0A515ELU4)
  N(6)-biotinyl-L-lysyl-[protein] + hydrogencarbonate + ATP = N(6)-carboxybiotinyl-L-lysyl-[protein] + ADP + phosphate + H(+) [RHEA:13501]
Step 1 of 1: acetyl-CoA carboxytransferase (EC 2.1.3.15). Genes: accA (EXZ61_08770, A0A515ENK0), accD (EXZ61_15175, A0A515ES15)
  N(6)-carboxybiotinyl-L-lysyl-[protein] + acetyl-CoA = N(6)-biotinyl-L-lysyl-[protein] + malonyl-CoA [RHEA:54728]
